tRNA modification in Starkeya novella DSM 506

Genome GCF_000092925.1 (Alphaproteobacteria); 34 of 67 orthologous groups present.

- DusA, tRNA-dihydrouridine synthase (COG0042; EC 1.3.1.91): SNOV_RS04360 (WP_013165701.1, 337 aa), SNOV_RS08935 (WP_013166593.1, 343 aa)
- MiaA, tRNA A37 N6-isopentenylltransferase MiaA (COG0324; EC 2.5.1.75): SNOV_RS15460 (WP_013167895.1, 306 aa)
- MiaB, tRNA A37 methylthiotransferase MiaB (COG0621; EC 2.8.4.3): SNOV_RS08570 (WP_013166522.1, 452 aa), SNOV_RS16670 (WP_013168131.1, 428 aa), SNOV_RS19720 (WP_013168732.1, 476 aa)
- TsaB, tRNA A37 threonylcarbamoyladenosine modification protein TsaB (COG1214): SNOV_RS19740 (WP_013168736.1, 227 aa)
- TsaC, tRNA A37 threonylcarbamoyladenosine synthetase subunit TsaC/SUA5/YrdC (COG0009; EC 2.7.7.87): SNOV_RS22040 (WP_244413041.1, 332 aa)
- TsaD, tRNA A37 threonylcarbamoyltransferase TsaD (COG0533; EC 2.3.1.234): SNOV_RS13965 (WP_013167599.1, 354 aa)
- TrmB, tRNA G46 N7-methylase TrmB (COG0220; EC 2.1.1.33): SNOV_RS19685 (WP_013168725.1, 233 aa)
- TrmD, tRNA G37 N-methylase TrmD (COG0336; EC 2.1.1.228): SNOV_RS13750 (WP_013167555.1, 238 aa)
- MnmA, tRNA U34 2-thiouridine synthase MnmA/TrmU, contains the PP-loop ATPase domain (COG0482; EC 2.8.1.13): SNOV_RS12465 (WP_013167296.1, 395 aa)
- MnmE, tRNA U34 5-carboxymethylaminomethyl modifying GTPase MnmE/TrmE (COG0486): SNOV_RS18930 (WP_013168577.1, 458 aa)
- MnmG, tRNA U34 5-carboxymethylaminomethyl modifying enzyme MnmG/GidA (COG0445): SNOV_RS18925 (WP_013168576.1, 618 aa)
- PcnB, tRNA nucleotidyltransferase/poly(A) polymerase (COG0617; EC 2.7.7.72): SNOV_RS12395 (WP_041782240.1, 403 aa)
- QueA, S-adenosylmethionine:tRNA-ribosyltransferase-isomerase (queuine synthetase) (COG0809; EC 2.4.99.17): SNOV_RS08420 (WP_013166493.1, 364 aa)
- QueD, 6-pyruvoyl-tetrahydropterin synthase (COG0720; EC 4.1.2.50): SNOV_RS18560 (WP_013168505.1, 133 aa)
- QueFC, NADPH-dependent 7-cyano-7-deazaguanine reductase QueF, C-terminal domain (COG0780; EC 1.7.1.13): SNOV_RS09015 (WP_013166609.1, 153 aa)
- QueG, Epoxyqueuosine reductase QueG (queuosine biosynthesis) (COG1600; EC 1.17.99.6): SNOV_RS20065 (WP_013168802.1, 388 aa)
- SpoU, tRNA G18 (ribose-2'-O)-methylase SpoU (COG0566; EC 2.1.1.34): SNOV_RS03850 (WP_013165602.1, 268 aa), SNOV_RS07120 (WP_013166242.1, 270 aa)
- TadA, tRNA(Arg) A34 adenosine deaminase TadA (COG0590; EC 3.5.4.33): SNOV_RS17905 (WP_013168378.1, 158 aa), SNOV_RS18860 (WP_013168563.1, 240 aa), SNOV_RS19500 (WP_049785848.1, 147 aa)
- RluF, tRNA(Tyr)-35 pseudouridylate synthase RluF (COG1187): SNOV_RS19505 (WP_013168689.1, 764 aa)
- Tgt, Queuine/archaeosine tRNA-ribosyltransferase (COG0343; EC 2.4.2.29): SNOV_RS08425 (WP_041783074.1, 381 aa)
- TilS, tRNA(Ile)-lysidine synthase TilS/MesJ or tRNA-C32 2-thiocytidine synthase TtcA (COG0037; EC 6.3.4.19;EC 2.8.1.-): SNOV_RS15060 (WP_013167814.1, 342 aa)
- Trm4, tRNA-C34 or C48 C5-methylase Trm4/Trm9 (COG0144; EC:2.1.1.229;EC 2.1.1.-): SNOV_RS04805 (WP_013165787.1, 436 aa), SNOV_RS14015 (WP_013167609.1, 446 aa)
- Trm7, tRNA-C32/G34 (ribose-2'-O)-methylase Trm7 (COG0293; EC 2.1.1.205): SNOV_RS04785 (WP_013165783.1, 236 aa)
- TrmA, tRNA/tmRNA/rRNA uracil-C5-methylase, TrmA/RlmC/RlmD family (COG2265; EC 2.1.1.35;EC 2.1.1.189;EC 2.1.1.190): SNOV_RS22085 (WP_187291168.1, 415 aa)
- TrmFO, Folate-dependent tRNA-U54 methylase TrmFO/GidA (COG1206; EC 2.1.1.74): SNOV_RS11145 (WP_013167031.1, 476 aa)
- TrmJ, tRNA-C32,U32 (ribose-2'-O)-methylase TrmJ or a related methyltransferase (COG0565; EC 2.1.1.200): SNOV_RS10770 (WP_013166958.1, 282 aa)
- CmoM, tRNA-U34 5-carboxymethoxyuridine methylase CmoM (COG2227; EC:2.1.1.-): SNOV_RS05030 (WP_013165831.1, 227 aa), SNOV_RS13555 (WP_013167515.1, 247 aa), SNOV_RS17095 (WP_144296016.1, 303 aa), SNOV_RS18720 (WP_013168537.1, 214 aa)
- TapT, tRNA-U47 aminocarboxypropyltransferase TapT (COG1187; EC:2.5.1.25): SNOV_RS19505 (WP_013168689.1, 764 aa)
- TrmL, tRNA(Leu) C34 or U34 (ribose-2'-O)-methylase TrmL, contains SPOUT domain (COG0219; EC 2.1.1.207): SNOV_RS12380 (WP_013167279.1, 158 aa)
- TrmN6, tRNA1(Val) A37 N6-methylase TrmN6 (COG4123; EC 2.1.1.223): SNOV_RS19465 (WP_013168681.1, 262 aa)
- TrmO, tRNA (Thr-GGU) A37 N6-methylase (COG1720; EC 2.1.1.-): SNOV_RS11605 (WP_049785821.1, 178 aa)
- TrmR, tRNA 5-hydroxyU34 O-methylase TrmR/YrrM (COG4122; EC 2.1.1.-): SNOV_RS11640 (WP_013167131.1, 223 aa)
- TruA, tRNA-U38,U39,U40 pseudouridine synthase TruA (COG0101; EC 5.4.99.12): SNOV_RS19290 (WP_013168647.1, 250 aa)
- TruB, tRNA-U55 pseudouridine synthase TruB (COG0130; EC 5.4.99.25): SNOV_RS19415 (WP_013168671.1, 326 aa)
Not found in this genome: MiaE (COG4445), TsaE (COG0802), TcdA (COG1179), Bud32 (COG3642), Pcc1 (COG2892), Trm11 (COG1041), MnmC (COG4121), QueC (COG0603), QueE (COG0602), CCA1 (COG1746), Cgi121 (COG1617), Gcd14 (COG2519), Pus10 (COG1258), SEN2 (COG1676), SelU (COG2603), Tan1 (COG1818), Thg1 (COG4021), TiaS (COG1571), TmcA (COG1444), TmcAL (COG1323), Trl1 (COG5324), Trm5 (COG2520), Dcm (COG0270), CmoB (COG0500), TrmK (COG2384), TrmY (COG1901), Trm1 (COG1867), Trm10 (COG2419), Trm14 (COG0116), TruD (COG0585), Tyw1 (COG0731), Tyw3 (COG1590),  (COG2117)
